# Photosynthesis > photophosphorylation > cytochrome b6/f complex > assembly > CCB cytochrome b6 maturation system (system IV) > assembly factor (CCB2)

Organism: Oryza sativa ssp. indica
Source: MapMan bin assignment (PLAZA 5.0)

Genes assigned to this bin (1):
- OsR498G1019064100.01

Identifier: 1.1.2.9.1.2
Parent bin: Photosynthesis > photophosphorylation > cytochrome b6/f complex > assembly > CCB cytochrome b6 maturation system (system IV)
